# D-Amino acid metabolism - Thermaerobacter marianensis
KEGG pathway tmr00470
Organism: Thermaerobacter marianensis (Prokaryotes > Bacteria > Clostridia > Thermaerobacter)
Projected from a reference pathway through KEGG orthologs, so not all of it need apply to this organism.
Class: Metabolism > Metabolism of other amino acids

[Reactions]
D-Ornithine <=> 5-Amino-2-oxopentanoic acid. D-Ornithine + 2-Oxo acid <=> 5-Amino-2-oxopentanoic acid + D-Amino acid (R02459, EC 2.6.1.21). Catalysed by D-alanine transaminase: Tmar_0304.
D-Arginine <=> 5-Guanidino-2-oxopentanoate. D-Arginine + 2-Oxo acid <=> 5-Guanidino-2-oxopentanoate + D-Amino acid (R02924, EC 2.6.1.21). Catalysed by D-alanine transaminase: Tmar_0304.
L-Alanine <=> D-Alanine (R00401, EC 5.1.1.1). Catalysed by alanine racemase: Tmar_0261, Tmar_0526.
D-Alanine <=> Pyruvate. D-Alanine + 2-Oxoglutarate <=> Pyruvate + D-Glutamate (R01148, EC 2.6.1.21). Catalysed by D-alanine transaminase: Tmar_0304.
D-Alanine => D-Alanyl-D-alanine. ATP + 2 D-Alanine <=> ADP + Orthophosphate + D-Alanyl-D-alanine (R01150, EC 6.3.2.4). Catalysed by D-alanine-D-alanine ligase: Tmar_2181.
D-Alanine <=> Pyruvate. D-Amino acid + Pyruvate <=> 2-Oxo acid + D-Alanine (R01344, EC 2.6.1.21). Catalysed by D-alanine transaminase: Tmar_0304.
L-Aspartate <=> D-Aspartate (R00491, EC 5.1.1.13). Catalysed by aspartate racemase: Tmar_0886.
D-Glutamine => D-Glutamate. D-Glutamine + H2O <=> D-Glutamate + Ammonia (R01579, EC 3.5.1.2). Catalysed by phosphoribosylformylglycinamidine synthase subunit PurQ / glutaminase: Tmar_1423.
D-Glutamate => UDP-N-acetylmuramoyl-L-alanyl-D-glutamate. ATP + UDP-N-acetylmuramoyl-L-alanine + D-Glutamate <=> ADP + Orthophosphate + UDP-N-acetylmuramoyl-L-alanyl-D-glutamate (R02783, EC 6.3.2.9). Catalysed by UDP-N-acetylmuramoylalanine--D-glutamate ligase: Tmar_0354.
D-Phenylalanine <=> Phenylpyruvate. D-Phenylalanine + 2-Oxoglutarate <=> Phenylpyruvate + D-Glutamate (R01582, EC 2.6.1.21). Catalysed by D-alanine transaminase: Tmar_0304.
LL-2,6-Diaminoheptanedioate <=> meso-2,6-Diaminoheptanedioate (R02735, EC 5.1.1.7). Catalysed by diaminopimelate epimerase: Tmar_0909.
meso-2,6-Diaminoheptanedioate => L-Lysine. meso-2,6-Diaminoheptanedioate <=> L-Lysine + CO2 (R00451, EC 4.1.1.20). Catalysed by diaminopimelate decarboxylase: Tmar_1709.
D-Lysine => 6-Amino-2-oxohexanoate. D-Lysine + 2-Oxo acid <=> 6-Amino-2-oxohexanoate + D-Amino acid (R02851, EC 2.6.1.21). Catalysed by D-alanine transaminase: Tmar_0304.
